Organism: Brassica oleracea
Source: PlantRegMap

Genes with the motif in their promoter (541):
LOC106336984, TRNAP-CGG, LOC106299798, LOC106308301, LOC106302768, LOC106326475, LOC106317366, LOC106338646, LOC106343999, LOC106331311, LOC106328231, LOC106311049, LOC106342435, LOC106341104, LOC106337673, LOC106327005, LOC106309674, LOC106316862, LOC106305967, LOC106337833, LOC106336433, LOC106344448, LOC106330540, LOC106327941, LOC106309886,
LOC106317094, LOC106316277, LOC106292750, TRNAP-UGG, LOC106314258, LOC106336555, LOC106298990, LOC106339281, LOC106325961, LOC106316599, LOC106338685, LOC106340894, LOC106320425, LOC106316142, LOC106305114, LOC106327825, LOC106315139, LOC106320630, LOC106319500, LOC106329301, LOC106331716, LOC106305613, LOC106293805, LOC106342236, LOC106293397,
LOC106296039, LOC106314894, LOC106337393, LOC106294926, LOC106329817, LOC106306073, LOC106329210, LOC106301681, LOC106324867, LOC106333111, LOC106318609, LOC106315152, LOC106341231, LOC106313105, LOC106313572, LOC106299766, LOC106327750, LOC106325620, LOC106318281, LOC106322446, LOC106323741, LOC106329316, LOC106316449, LOC106341781, LOC106302354,
LOC106304891, LOC106344281, LOC106302796, LOC106299144, LOC106309324, LOC106324997, LOC106334245, LOC106340504, LOC106298597, LOC106305533, LOC106308017, LOC106343234, LOC106323793, LOC106324152, LOC106335433, LOC106327536, LOC106327658, LOC106303535, LOC106343557, LOC106324810, LOC106293730, LOC106311088, LOC106300841, LOC106306198, LOC106328373,
LOC106341414, LOC106300208, LOC106338575, LOC106308317, LOC106300381, LOC106338602, LOC106340865, LOC106325751, LOC106304543, LOC106299186, LOC106310762, LOC106301765, LOC106341076, LOC106315065, LOC106333612, LOC106306495, LOC106327033, LOC106312175, LOC106321089, LOC106309745, LOC106323211, LOC106313540, LOC106321820, LOC106314368, LOC106300099,
LOC106321973, LOC106294403, LOC106317448, LOC106310740, LOC106322930, LOC106339246, LOC106341245, LOC106296844, LOC106309552, LOC106317785, LOC106340221, LOC106340284, LOC106335058, LOC106315691, LOC106324897, LOC106300499, LOC106330546, LOC106308391, LOC106306912, LOC106343848, LOC106331397, LOC106295887, LOC106292840, LOC106295130, LOC106294922,
LOC106337251, LOC106315343, LOC106308094, LOC106293938, LOC106339531, TRNAS-GCU, LOC106310449, LOC106293878, LOC106298508, LOC106309867, LOC106332874, LOC106307771, LOC106305395, LOC106298279, LOC106306379, LOC106344704, LOC106300712, LOC106335377, LOC106305191, LOC106343959, LOC106326292, LOC106314714, LOC106307719, LOC106293814, LOC106302252,
LOC106325542, LOC106303793, LOC106304790, LOC106308378, LOC106299495, LOC106314296, LOC106300492, LOC106334678, LOC106302228, LOC106317641, LOC106322831, LOC106316595, LOC106313646, LOC106340874, LOC106297921, LOC106327625, LOC106294026, LOC106332003, LOC106310747, LOC106296752, LOC106316446, LOC106333812, LOC106327466, LOC106317451, LOC106294555,
LOC106326181, LOC106307804, LOC106336074, LOC106316259, LOC106326949, LOC106317616, LOC106309237, LOC106310282, LOC106326659, LOC106310145, LOC106295175, LOC106309925, LOC106309345, LOC106313758, LOC106300969, LOC106306772, LOC106313091, LOC106303217, LOC106343881, LOC106304882, LOC106324774, LOC106317553, LOC106339132, LOC106323232, LOC106301314,
LOC106336114, LOC106341519, LOC106311865, LOC106327794, LOC106304153, LOC106312755, LOC106323960, LOC106314539, LOC106315640, LOC106306065, LOC106301133, LOC106293677, LOC106314006, LOC106340638, LOC106312697, LOC106312233, LOC106323160, LOC106339187, LOC106331557, LOC106310921, LOC106301563, LOC106336495, LOC106322472, LOC106335862, LOC106304227,
LOC106332433, LOC106296972, LOC106312230, LOC106330440, LOC106297851, LOC106344238, LOC106311761, LOC106329143, LOC106306079, LOC106341780, LOC106339917, LOC106296321, LOC106302956, LOC106332933, LOC106308802, LOC106315348, LOC106304699, LOC106314344, LOC106340927, LOC106299660, LOC106318427, LOC106339189, LOC106317304, LOC106292845, LOC106341240,
LOC106304841, LOC106325244, LOC106336902, LOC106315694, LOC106318882, LOC106344262, LOC106304011, LOC106340629, LOC106325222, LOC106334644, LOC106310915, LOC106309596, LOC106313383, LOC106321083, LOC106336383, LOC106341279, LOC106331881, LOC106338996, LOC106306176, LOC106329798, LOC106301116, LOC106325783, LOC106298064, LOC106325861, LOC106312995,
LOC106338425, LOC106294796, LOC106316342, LOC106328299, LOC106307004, LOC106339670, LOC106295405, LOC106308049, LOC106293644, LOC106320078, LOC106304301, LOC106307437, LOC106311013, LOC106304769, LOC106316555, LOC106317024, LOC106340611, LOC106325397, LOC106317410, LOC106309549, LOC106336616, LOC106312208, LOC106316824, LOC106315889, LOC106333858,
LOC106306227, LOC106341984, LOC106311841, LOC106303281, LOC106333098, LOC106344436, LOC106334289, LOC106297669, LOC106299744, LOC106296125, LOC106296702, LOC106319592, LOC106317102, LOC106307265, LOC106329342, LOC106303241, LOC106327149, LOC106306958, LOC106301235, LOC106340251, LOC106295256, LOC106325005, LOC106299833, LOC106297192, LOC106314531,
LOC106295293, LOC106335341, LOC106303448, LOC106306760, LOC106314497, LOC106293298, LOC106297094, LOC106336557, LOC106320392, LOC106295671, LOC106309561, LOC106293399, LOC106344155, LOC106298287, LOC106299395, LOC106315941, LOC106292878, LOC106312161, LOC106294236, LOC106312028, LOC106300972, TRNAG-UCC, LOC106342587, LOC106343960, LOC106308202,
LOC106344346, LOC106332644, LOC106306657, LOC106297842, LOC106299603, LOC106311369, LOC106309706, LOC106327632, LOC106342369, LOC106303236, LOC106309941, LOC106308223, LOC106333675, LOC106314370, LOC106327357, LOC106294465, LOC106299461, LOC106316623, LOC106335934, LOC106322879, LOC106339378, LOC106337549, LOC106322688, LOC106317435, LOC106322970,
LOC106317235, LOC106307426, LOC106340291, LOC106295933, LOC106334663, LOC106344895, LOC106294885, LOC106292356, LOC106304993, LOC106329603, LOC106341212, LOC106328661, LOC106328549, LOC106325091, LOC106295551, LOC106316210, LOC106307445, LOC106304159, LOC106321117, LOC106342724, LOC106316422, LOC106343704, LOC106305186, LOC106340359, LOC106322969,
LOC106296520, LOC106326044, LOC106308825, LOC106325742, TRNAY-GUA, LOC106331353, LOC106310370, LOC106292351, LOC106323235, LOC106339294, LOC106341642, LOC106297837, LOC106292598, LOC106341713, LOC106306087, LOC106326217, LOC106292606, LOC106315993, LOC106317151, LOC106319260, LOC106308457, LOC106339247, LOC106343113, LOC106334674, LOC106329390,
LOC106309474, LOC106300171, LOC106328362, LOC106300522, LOC106311628, LOC106303013, LOC106332324, LOC106313047, LOC106335968, LOC106332384, LOC106336142, LOC106320361, LOC106310980, LOC106314039, LOC106316116, LOC106316614, LOC106323798, LOC106297019, LOC106341092, LOC106329277, LOC106326247, LOC106311740, LOC106333260, LOC106301117, LOC106307161,
LOC106309618, LOC106308836, LOC106332414, LOC106344522, LOC106322883, LOC106329260, LOC106309968, LOC106335803, LOC106329073, LOC106325062, LOC106318512, LOC106344907, LOC106311269, LOC106332428, LOC106335891, LOC106316667, LOC106319785, LOC106341649, LOC106317313, LOC106317009, LOC106324537, LOC106331829, LOC106312963, LOC106305510, LOC106332952,
LOC106305460, LOC106325549, LOC106340003, LOC106341067, LOC106322124, LOC106293138, LOC106316636, LOC106331520, TRNAC-GCA, LOC106342265, LOC106327462, LOC106332762, LOC106306064, LOC106304391, LOC106292848, LOC106321799, LOC106332025, LOC106336915, LOC106292349, LOC106305189, LOC106317329, LOC106298881, LOC106324754, LOC106305582, LOC106331191,
LOC106332936, LOC106295488, LOC106315875, LOC106304805, LOC106335835, LOC106308826, LOC106311773, LOC106293898, LOC106326877, LOC106325350, LOC106328402, LOC106332101, LOC106319248, LOC106302886, LOC106342137, LOC106297756

Regulon: LOC106319763 targets
